Organism: Marinobacter halophilus. Proteins placed by automatic annotation (unreviewed entries).

Sub-pathway: L-homocysteine from S-adenosyl-L-homocysteine
Step 1 of 1: adenosylhomocysteinase (EC 3.13.2.1). Genes: ahcY (C7H08_06670, A0A2T1KE89)
  S-adenosyl-L-homocysteine + H2O = L-homocysteine + adenosine [RHEA:21708]

Pathway: L-homocysteine biosynthesis (amino-acid biosynthesis) in Marinobacter halophilus.
